Organism: Zea mays Il14H
Source: MaizeGDB_E2P2_Il14H E2P2 pathway table (computationally predicted pathway/genome database)

Reaction steps:
1. L-threonine => (Z)-2-aminobutenoate + H2O
   no enzyme is linked to this step in the database
2. (Z)-2-aminobutenoate => 2-iminobutanoate (spontaneous)
3. 2-iminobutanoate + H2O => 2-oxobutanoate + ammonium (EC 3.5.99.10; spontaneous)
   enzyme: 2-iminobutanoate/2-iminopropanoate deaminase, encoded by Zm00028ab331370
   follows step 1
4. H+ + pyruvate + 2-oxobutanoate => (S)-2-aceto-2-hydroxybutanoate + CO2 (EC 2.2.1.6)
   enzyme: acetolactate synthase, encoded by Zm00028ab114640, Zm00028ab186110, Zm00028ab189860, Zm00028ab249040, Zm00028ab254040
   follows step 1
5. H+ + (S)-2-aceto-2-hydroxybutanoate + NADPH => (R)-2,3-dihydroxy-3-methylpentanoate + NADP+ (EC 1.1.1.86)
   enzyme: ketol-acid reductoisomerase (NADP(+)), encoded by Zm00028ab093560, Zm00028ab093570, Zm00028ab130310, Zm00028ab158470, Zm00028ab162800, Zm00028ab205590, Zm00028ab353180
6. (R)-2,3-dihydroxy-3-methylpentanoate => (3S)-3-methyl-2-oxopentanoate + H2O (EC 4.2.1.9)
   enzyme: dihydroxy-acid dehydratase, encoded by Zm00028ab039850, Zm00028ab181050
7. L-glutamate + (3S)-3-methyl-2-oxopentanoate => L-isoleucine + 2-oxoglutarate (EC 2.6.1.42)
   enzyme: branched-chain-amino-acid transaminase, encoded by Zm00028ab009760, Zm00028ab017840, Zm00028ab022890, Zm00028ab075130, Zm00028ab200570, Zm00028ab414860

Genes (21): Zm00028ab331370, Zm00028ab114640, Zm00028ab186110, Zm00028ab189860, Zm00028ab249040, Zm00028ab254040, Zm00028ab093560, Zm00028ab093570, Zm00028ab130310, Zm00028ab158470, Zm00028ab162800, Zm00028ab205590, Zm00028ab353180, Zm00028ab039850, Zm00028ab181050, Zm00028ab009760, Zm00028ab017840, Zm00028ab022890, Zm00028ab075130, Zm00028ab200570, Zm00028ab414860

Pathway name: L-isoleucine biosynthesis I (from threonine)

Identifier: ILEUSYN-PWY
Pathway class: L-isoleucine Biosynthesis
Linked pathways: L-threonine -> L-threonine biosynthesis
Evidence in the reference record: experimental

Summary (from the reference record of this pathway):
All three branched-chain amino acids, leucine, isoleucine and valine, are essential amino acids, which human and animals must obtain from their diet. The biosynthesis pathways in plants are largely inferred from microbial pathways. Valine and leucine are both derived from pyruvate. Their biosynthesis shares the same initial steps. On the other hand, isoleucine is derived from threonine. However, the isoleucine biosynthesis pathway is almost parallel to valine biosynthesis, except for its first step which involves a threonine deaminase. These two pathways share four common enzymes, each enzyme has dual substrate specificity. Many steps in the branched-chain amino acid biosynthesis pathways are commercially significant targets for herbicides. They include threonine deaminase, acetolactate synthase, and ketol-acid reductoisomerase. This pathway occurs in plastids.
